Coenzyme A biosynthesis in Sphingomonas kaistensis

Class: Cofactor biosynthesis. Proteins placed by automatic annotation (unreviewed entries).

Sub-pathway: CoA from (R)-pantothenate
Step 1 of 5: pantothenate kinase (EC 2.7.1.33). Genes: coaX (GGQ97_002560, A0A7X5Y8Z9)
  (R)-pantothenate + ATP = (R)-4'-phosphopantothenate + ADP + H(+) [RHEA:16373]
Step 3 of 5: phosphopantothenoylcysteine decarboxylase (EC 4.1.1.36); phosphopantothenate--cysteine ligase (CTP) (EC 6.3.2.5). Genes: coaBC (GGQ97_001484, A0A7X6BH32)
  N-[(R)-4-phosphopantothenoyl]-L-cysteine + H(+) = (R)-4'-phosphopantetheine + CO2 [RHEA:16793]
  (R)-4'-phosphopantothenate + L-cysteine + CTP = N-[(R)-4-phosphopantothenoyl]-L-cysteine + CMP + diphosphate + H(+) [RHEA:19397]
Step 4 of 5: pantetheine-phosphate adenylyltransferase (EC 2.7.7.3). Genes: coaD (GGQ97_001859, A0A7X6BHG1)
  (R)-4'-phosphopantetheine + ATP + H(+) = 3'-dephospho-CoA + diphosphate [RHEA:19801]
Step 5 of 5: dephospho-CoA kinase (EC 2.7.1.24). Genes: coaE (GGQ97_000642, A0A7X5Y461)
  3'-dephospho-CoA + ATP = ADP + CoA + H(+) [RHEA:18245]
